One subsystem of AGORA2 Weissella cibaria KACC 11862, a genome-scale metabolic model of Weissella cibaria KACC 11862, version 2.01: 59 reactions and 28 genes.

1. R07384
   CMP + 2 H+ + Plasmenylethanolamine ⇌ 1-Alkenyl-2-acylglycerol + CDP-ethanolamine(1-)  (cytosol)
   Genes: g.28337.CDS.1273
   MetaNetX MNXR17268

2. CDP-glycerol polyglycerophosphate glycerophosphotransferase
   N-Acetyl-beta-D-mannosaminyl-1,4-N-acetyl-D- glucosaminyldiphosphoundecaprenol + 45 CDPglycerol ⇌ 45 CMP + 45 H+ + Prenol-45n teichoic acid  (cytosol)
   MetaNetX MNXR28650

3. D-alanine-polyphosphoribitol ligase
   45 D-alanine + 45 ATP + Prenol-45n teichoic acid → 45 AMP + 45 H2O + 45 Diphosphate + Prenol-45n teichoic acid-alanine substituted  (cytosol)
   Genes: g.28337.CDS.409 and g.28337.CDS.378 and g.28337.CDS.488 and g.28337.CDS.762
   MetaNetX MNXR28649

4. Teichoic acid D-alanine substituted export
   Peptidoglycan polymer (n-1 subunits) + Prenol-45n teichoic acid-alanine substituted ⇌ glycerol teichoic acid (n=45), linked, D-ala substituted + Undecaprenyl phosphate  (cytosol)
   MetaNetX MNXR28654

5. UDP-N-acetylglucosamine:undecaprenylphosphate N-acetylglucosamine -1-phosphate transferase, EC 2.7.8.33
   UDP-N-acetyl-alpha-D-glucosamine(2-) + Undecaprenyl phosphate → UMP + Undecaprenyl diphospho N-acetyl-glucosamine  (cytosol)
   MetaNetX MNXR81467

6. Minor teichoic acid synthesis (n=30)
   H2O + 30 UDP-N-acetyl-D-galactosamine(2-) + 30 UDPglucose ⇌ minor teichoic acid (acetylgalactosamine glucose phosphate, n=30) + 30 UDP + 30 UMP  (cytosol)
   MetaNetX MNXR84311

7. phospho-N-acetylmuramoyl-pentapeptide-transferase (gamma-glutamate), EC 2.7.8.13
   UDP-N-acetylmuramoyl-L-alanyl-gamma-D-glutamyl-L-lysyl-D-alanyl-D-alanine + Undecaprenyl phosphate → Undecaprenyl-diphospho-N-acetylmuramoyl-L-alanyl-gamma-D-glutamyl-L-lysyl-D-alanyl-D-alanine + UMP  (cytosol)
   Genes: g.28337.CDS.1273
   MetaNetX MNXR55822

8. UDP-N-acetylglucosamine-N-acetylmuramyl-(pentapeptide)pyrophosphoryl-undecaprenol N-acetylglucosamine transferase, EC 2.4.1.227
   Undecaprenyl-diphospho-N-acetylmuramoyl-L-alanyl-gamma-D-glutamyl-L-lysyl-D-alanyl-D-alanine + UDP-N-acetyl-alpha-D-glucosamine(2-) → H+ + Undecaprenyl-diphospho-N-acetylmuramoyl-(N-acetylglucosamine)-L-alanyl-gamma-D-glutamyl-L-lysyl-D-alanyl-D-alanine + UDP  (cytosol)
   Genes: g.28337.CDS.1175
   MetaNetX MNXR55984

9. glutamine synthetase (uaaGgla), EC 6.3.1.2
   ATP + Ammonium + Undecaprenyl-diphospho-N-acetylmuramoyl-(N-acetylglucosamine)-L-alanyl-gamma-D-glutamyl-L-lysyl-D-alanyl-D-alanine → ADP + H+ + phosphate + Undecaprenyl-diphospho-N-acetylmuramoyl-(N-acetylglucosamine)-L-alanyl-D-isoglutaminyl-L-lysyl-D-alanyl-D-alanine  (cytosol)
   Genes: g.28337.CDS.174
   MetaNetX MNXR83020

10. phospho-N-acetylmuramoyl-pentapeptide-transferase (meso-2,6-diaminopimelate), EC 2.7.8.13
   Undecaprenyl phosphate + UDP-N-acetylmuramoyl-L-alanyl-D-glutamyl-meso-2,6-diaminopimeloyl-D-alanyl-D-alanine → Undecaprenyl-diphospho-N-acetylmuramoyl-L-alanyl-D-glutamyl-meso-2,6-diaminopimeloyl-D-alanyl-D-alanine + UMP  (cytosol)
   Genes: g.28337.CDS.1273
   MetaNetX MNXR4101

11. UDP-N-acetylglucosamine-N-acetylmuramyl-(pentapeptide)pyrophosphoryl-undecaprenol N-acetylglucosamine transferase, EC 2.4.1.227
   UDP-N-acetyl-alpha-D-glucosamine(2-) + Undecaprenyl-diphospho-N-acetylmuramoyl-L-alanyl-D-glutamyl-meso-2,6-diaminopimeloyl-D-alanyl-D-alanine → H+ + Undecaprenyl-diphospho-N-acetylmuramoyl-(N-acetylglucosamine)-L-ala-D-glu-meso-2,6-diaminopimeloyl-D-ala-D-ala + UDP  (cytosol)
   Genes: g.28337.CDS.1175
   MetaNetX MNXR55985

12. glutamine synthetase (uaagmda), EC 6.3.1.2
   ATP + Ammonium + Undecaprenyl-diphospho-N-acetylmuramoyl-(N-acetylglucosamine)-L-ala-D-glu-meso-2,6-diaminopimeloyl-D-ala-D-ala → ADP + H+ + phosphate + Undecaprenyl-diphospho-N-acetylmuramoyl-(N-acetylglucosamine)-L-alanyl-D-glutaminyl-meso-2,6-diaminopimeloyl-D-alanyl-D-alanine  (cytosol)
   Genes: g.28337.CDS.174
   MetaNetX MNXR83021

13. Peptidoglycan subunit synthesis
   Peptidoglycan polymer (n-1 subunits) + H+ + Undecaprenyl-diphospho-N-acetylmuramoyl-(N-acetylglucosamine)-L-ala-D-glu-meso-2,6-diaminopimeloyl-D-ala-D-ala → Peptidoglycan polymer (n subunits) + CO2 + Undecaprenyl diphosphate  (cytosol)
   Genes: g.28337.CDS.1 or g.28337.CDS.1817 or g.28337.CDS.1724
   MetaNetX MNXR67415

14. undecaprenyl-diphosphatase, EC 3.6.1.27
   H2O + Undecaprenyl diphosphate → H+ + phosphate + Undecaprenyl phosphate  (cytosol)
   Genes: g.28337.CDS.1521
   MetaNetX MNXR55989

15. Teichoic acid glucose substituted export
   Peptidoglycan polymer (n-1 subunits) + Prenol-45n teichoic acid-glucose substituted ⇌ glycerol teichoic acid (n=45), linked, glucose substituted + Undecaprenyl phosphate  (cytosol)
   MetaNetX MNXR28653

16. Teichoic acid unsubstituted export
   Peptidoglycan polymer (n-1 subunits) + Prenol-45n teichoic acid ⇌ glycerol teichoic acid (n=45), linked, unsubstituted + Undecaprenyl phosphate  (cytosol)
   MetaNetX MNXR28652

17. Polyglycerol-phosphate alpha-glucosyltransferase
   Prenol-45n teichoic acid + 45 UDPglucose ⇌ 45 H+ + Prenol-45n teichoic acid-glucose substituted + 45 UDP  (cytosol)
   Genes: g.28337.CDS.2033 or g.28337.CDS.590 or g.28337.CDS.2025 or g.28337.CDS.257
   MetaNetX MNXR80491

18. Ethanolamine ammonia-lyase, EC 4.3.1.7
   Ethanolamine → Acetaldehyde + Ammonium  (cytosol)
   Genes: g.28337.CDS.399 or g.28337.CDS.1174
   Rhea 15316; KEGG R00749; MetaNetX MNXR97968

19. glucosamine-1-phosphate N-acetyltransferase, EC 2.3.1.157
   Acetyl-CoA + D-Glucosamine 1-phosphate → N-Acetyl-D-glucosamine 1-phosphate + CoA + H+  (cytosol)
   Genes: 911104.3.449_5_4.peg
   MetaNetX MNXR2417

20. glutamine synthetase (uaaAgld), EC 6.3.1.2
   ATP + Ammonium + Undecaprenyl-diphospho-N-acetylmuramoyl-(N-acetylglucosamine)-L-alanyl-D-glutamyl-L-lysyl-D-alanyl-D-alanine → ADP + H+ + phosphate + Undecaprenyl-diphospho-N-acetylmuramoyl-(N-acetylglucosamine)-L-alanyl-D-glutaminyl-L-lysyl-D-alanyl-D-alanine  (cytosol)
   Genes: g.28337.CDS.174
   MetaNetX MNXR83019

21. Hexadecanoyl(palmitoyl)-glycerol-3-phosphate O-acyltransferase
   Glycerol 3-phosphate + fa6coa,Iso-C16:0 CoA Isohexadecanoyl-CoA ⇌ 1-hexadecanoyl-sn-glycerol 3-phosphate + CoA  (cytosol)
   Genes: g.28337.CDS.1645 and g.28337.CDS.1507
   MetaNetX MNXR80496

22. isoheptadecanoyl-UDP-glucosyltransferase (monoglucosyl)
   1,2-Diisoheptadecanoyl-sn-glycerol + UDPglucose ⇌ H+ + Monoglucosyl-1,2 diisoheptadecanoylglycerol + UDP  (cytosol)
   MetaNetX MNXR80528

23. isoheptadecanoyl-UDP-glucosyltransferase (diglucosyl)
   Monoglucosyl-1,2 diisoheptadecanoylglycerol + UDPglucose ⇌ Diglucosyl-1,2 diisoheptadecanoylglycerol + H+ + UDP  (cytosol)
   MetaNetX MNXR80519

24. isoheptadecanoyl-lipoteichoic acid synthesis (n=24), linked, unsubstituted, EC 2.7.8.12
   24 CDPglycerol + Diglucosyl-1,2 diisoheptadecanoylglycerol ⇌ 24 CMP + 24 H+ + Isoheptadecanoyllipoteichoic acid (n=24), linked, unsubstituted  (cytosol)
   MetaNetX MNXR28749

25. Isoheptadecanoyl-lipoteichoic acid synthesis n=24 linked glucose substituted
   Isoheptadecanoyllipoteichoic acid (n=24), linked, unsubstituted + 24 UDPglucose ⇌ 24 H+ + Isoheptadecanoyllipoteichoic acid (n=24), linked, glucose substituted + 24 UDP  (cytosol)
   Genes: g.28337.CDS.2033 or g.28337.CDS.257 or g.28337.CDS.2025 or g.28337.CDS.590
   MetaNetX MNXR80537

26. Isoheptadecanoyl-lipoteichoic acid synthesis n=24 unlinked D-alanine substituted
   24 D-alanine + 24 ATP + Isoheptadecanoyllipoteichoic acid (n=24), linked, unsubstituted → 24 AMP + 24 H2O + Isoheptadecanoyllipoteichoic acid (n=24), linked, D-alanine substituted + 24 Diphosphate  (cytosol)
   Genes: g.28337.CDS.409
   MetaNetX MNXR28776

27. isoheptadecanoyl-lipoteichoic acid synthesis (n=24), linked, N-acetylglucosamine substituted, EC 2.7.8.-
   Isoheptadecanoyllipoteichoic acid (n=24), linked, unsubstituted + 24 UDP-N-acetyl-alpha-D-glucosamine(2-) ⇌ 24 H+ + Isoheptadecanoyllipoteichoic acid (n=24), linked, N-acetyl-D-glucosamine + 24 UDP  (cytosol)
   MetaNetX MNXR67457

28. phosphoglucosamine mutase, EC 5.4.2.10
   D-Glucosamine 1-phosphate ⇌ D-Glucosamine 6-phosphate  (cytosol)
   Genes: 911104.3.1726_3.peg or 911104.3.218_3.peg
   MetaNetX MNXR4183

29. Stearoyl-glycerol-3-phosphate O-acyltransferase
   Glycerol 3-phosphate + Stearoyl-CoA (n-C18:0CoA) → 1-octadecanoyl-sn-glycerol 3-phosphate + CoA  (cytosol)
   Genes: g.28337.CDS.1507 and g.28337.CDS.1645
   MetaNetX MNXR92341

30. Stearoyl-UDP-glucosyltransferase monoglucosyl
   1,2-Diacyl-sn-glycerol (dioctadecanoyl, n-C18:0) + UDPglucose → H+ + Monoglucosyl-1,2 distearoylglycerol + UDP  (cytosol)
   MetaNetX MNXR94335

31. Stearoyl-UDP-glucosyltransferase diglucosyl
   Monoglucosyl-1,2 distearoylglycerol + UDPglucose → Diglucosyl-1,2 distearoylglycerol + H+ + UDP  (cytosol)
   MetaNetX MNXR80518

32. stearoyl-lipoteichoic acid synthesis (n=24), linked, unsubstituted, EC 2.7.8.12
   24 CDPglycerol + Diglucosyl-1,2 distearoylglycerol ⇌ 24 CMP + 24 H+ + Stearoyllipoteichoic acid (n=24), linked, unsubstituted  (cytosol)
   MetaNetX MNXR28748

33. Stearoyl-lipoteichoic acsd synthesis n=24 linked glucose substituted
   Stearoyllipoteichoic acid (n=24), linked, unsubstituted + 24 UDPglucose ⇌ 24 H+ + Stearoyllipoteichoic acid (n=24), linked, glucose substituted + 24 UDP  (cytosol)
   Genes: g.28337.CDS.2033 or g.28337.CDS.2025 or g.28337.CDS.257 or g.28337.CDS.590
   MetaNetX MNXR80536

34. Stearoyl-lipoteichoic acid synthesis n=24 unlinked D-alanine substituted
   24 D-alanine + 24 ATP + Stearoyllipoteichoic acid (n=24), linked, unsubstituted → 24 AMP + 24 H2O + 24 Diphosphate + Stearoyllipoteichoic acid (n=24), linked, D-alanine substituted  (cytosol)
   Genes: g.28337.CDS.409
   MetaNetX MNXR28775

35. stearoyl-lipoteichoic acid synthesis (n=24), linked, N-acetylglucosamine substituted, EC 2.7.8.-
   Stearoyllipoteichoic acid (n=24), linked, unsubstituted + 24 UDP-N-acetyl-alpha-D-glucosamine(2-) ⇌ 24 H+ + Stearoyllipoteichoic acid (n=24), linked, N-acetyl-D-glucosamine + 24 UDP  (cytosol)
   MetaNetX MNXR67456

36. Tetradecanoyl-CoA(myristoyl)-glycerol-3-phosphate O-acyltransferase
   Glycerol 3-phosphate + Tetradecanoyl-CoA (n-C14:0CoA) ⇌ 1-tetradecanoyl-sn-glycerol 3-phosphate + CoA  (cytosol)
   Genes: g.28337.CDS.1507 and g.28337.CDS.1645
   MetaNetX MNXR28660

37. anteisoheptadecanoyl-lipoteichoic acid synthesis (n=24), linked, unsubstituted, EC 2.7.8.12
   24 CDPglycerol + Diglucosyl-1,2 dianteisoheptadecanoylglycerol ⇌ Anteisoheptadecanoyllipoteichoic acid (n=24), linked, unsubstituted + 24 CMP + 24 H+  (cytosol)
   MetaNetX MNXR28750

38. Anteisoheptadecanoyl-lipoteichoic acid synthesis n=24 linked glucose substituted
   Anteisoheptadecanoyllipoteichoic acid (n=24), linked, unsubstituted + 24 UDPglucose ⇌ Anteisoheptadecanoyllipoteichoic acid (n=24), linked, glucose substituted + 24 H+ + 24 UDP  (cytosol)
   Genes: g.28337.CDS.257 or g.28337.CDS.2025 or g.28337.CDS.590 or g.28337.CDS.2033
   MetaNetX MNXR80538

39. Anteisoheptadecanoyl-lipoteichoic acid synthesis n=24 unlinked D-alanine substituted
   Anteisoheptadecanoyllipoteichoic acid (n=24), linked, unsubstituted + 24 D-alanine + 24 ATP → Anteisoheptadecanoyllipoteichoic acid (n=24), linked, D-alanine substituted + 24 AMP + 24 H2O + 24 Diphosphate  (cytosol)
   Genes: g.28337.CDS.409
   MetaNetX MNXR28777

40. anteisoheptadecanoyl-lipoteichoic acid synthesis (n=24), linked, N-acetylglucosamine substituted, EC 2.7.8.-
   Anteisoheptadecanoyllipoteichoic acid (n=24), linked, unsubstituted + 24 UDP-N-acetyl-alpha-D-glucosamine(2-) ⇌ Anteisoheptadecanoyllipoteichoic acid (n=24), linked, N-acetyl-D-glucosamine + 24 H+ + 24 UDP  (cytosol)
   MetaNetX MNXR67458

41. Myristoyl-lipoteichoic acid synthesis n=24 linked glucose substituted
   Myristoyllipoteichoic acid (n=24), linked, unsubstituted + 24 UDPglucose ⇌ 24 H+ + Myristoyllipoteichoic acid (n=24), linked, glucose substituted + 24 UDP  (cytosol)
   Genes: g.28337.CDS.2033 or g.28337.CDS.590 or g.28337.CDS.2025 or g.28337.CDS.257
   MetaNetX MNXR80535

42. Palmitoyl-lipoteichoic acid synthesis n=24 linked glucose substituted
   Palmitoyllipoteichoic acid (n=24), linked, unsubstituted + 24 UDPglucose ⇌ 24 H+ + Palmitoyllipoteichoic acid (n=24), linked, glucose substituted + 24 UDP  (cytosol)
   Genes: g.28337.CDS.257 or g.28337.CDS.2025 or g.28337.CDS.590 or g.28337.CDS.2033
   MetaNetX MNXR80534

43. Anteisopentadecanoyl-lipoteichoic acid synthesis n=24 linked glucose substituted
   Anteisopentadecanoyllipoteichoic acid (n=24), linked, unsubstituted + 24 UDPglucose ⇌ Anteisopentadecanoyllipoteichoic acid (n=24), linked, glucose substituted + 24 H+ + 24 UDP  (cytosol)
   Genes: g.28337.CDS.2025 or g.28337.CDS.257 or g.28337.CDS.590 or g.28337.CDS.2033
   MetaNetX MNXR80541

44. Isotetradecanoyl-lipoteichoic acid synthesis n=24 linked glucose substituted
   Isotetradecanoyllipoteichoic acid (n=24), linked, unsubstituted + 24 UDPglucose ⇌ 24 H+ + Isotetradecanoyllipoteichoic acid (n=24), linked, glucose substituted + 24 UDP  (cytosol)
   Genes: g.28337.CDS.590 or g.28337.CDS.257 or g.28337.CDS.2025 or g.28337.CDS.2033
   MetaNetX MNXR80539

45. Isopentadecanoyl-lipoteichoic acid synthesis n=24 linked glucose substituted
   Isopentadecanoyllipoteichoic acid (n=24), linked, unsubstituted + 24 UDPglucose ⇌ 24 H+ + Isopentadecanoyllipoteichoic acid (n=24), linked, glucose substituted + 24 UDP  (cytosol)
   Genes: g.28337.CDS.2025 or g.28337.CDS.257 or g.28337.CDS.590 or g.28337.CDS.2033
   MetaNetX MNXR80540

46. Isohexadecanoyl-lipoteichoic acid synthesis n=24 linked glucose substituted
   Isohexadecanoyllipoteichoic acid (n=24), linked, unsubstituted + 24 UDPglucose ⇌ 24 H+ + Isohexadecanoyllipoteichoic acid (n=24), linked, glucose substituted + 24 UDP  (cytosol)
   Genes: g.28337.CDS.590 or g.28337.CDS.257 or g.28337.CDS.2025 or g.28337.CDS.2033
   MetaNetX MNXR80542

47. Myristoyl-lipoteichoic acid synthesis n=24 unlinked D-alanine substituted
   24 D-alanine + 24 ATP + Myristoyllipoteichoic acid (n=24), linked, unsubstituted → 24 AMP + 24 H2O + Myristoyllipoteichoic acid (n=24), linked, D-alanine substituted + 24 Diphosphate  (cytosol)
   Genes: g.28337.CDS.409
   MetaNetX MNXR94336

48. Palmitoyl-lipoteichoic acid synthesis n=24 unlinked D-alanine substituted
   24 D-alanine + 24 ATP + Palmitoyllipoteichoic acid (n=24), linked, unsubstituted → 24 AMP + 24 H2O + Palmitoyllipoteichoic acid (n=24), linked, D-alanine substituted + 24 Diphosphate  (cytosol)
   Genes: g.28337.CDS.409
   MetaNetX MNXR28773

49. Anteisopentadecanoyl-lipoteichoic acid synthesis n=24 unlinked D-alanine substituted
   Anteisopentadecanoyllipoteichoic acid (n=24), linked, unsubstituted + 24 D-alanine + 24 ATP → Anteisopentadecanoyllipoteichoic acid (n=24), linked, D-alanine substituted + 24 AMP + 24 H2O + 24 Diphosphate  (cytosol)
   Genes: g.28337.CDS.409
   MetaNetX MNXR80543

50. Isotetradecanoyl-lipoteichoic acid synthesis n=24 unlinked D-alanine substituted
   24 D-alanine + 24 ATP + Isotetradecanoyllipoteichoic acid (n=24), linked, unsubstituted → 24 AMP + 24 H2O + Isotetradecanoyllipoteichoic acid (n=24), linked, D-alanine substituted + 24 Diphosphate  (cytosol)
   Genes: g.28337.CDS.409
   MetaNetX MNXR28778

51. Isopentadecanoyl-lipoteichoic acid synthesis n=24 unlinked D-alanine substituted
   24 D-alanine + 24 ATP + Isopentadecanoyllipoteichoic acid (n=24), linked, unsubstituted → 24 AMP + 24 H2O + Isopentadecanoyllipoteichoic acid (n=24), linked, D-alanine substituted + 24 Diphosphate  (cytosol)
   Genes: g.28337.CDS.409
   MetaNetX MNXR28779

52. Isohexadecanoyl-lipoteichoic acid synthesis n=24 unlinked D-alanine substituted
   24 D-alanine + 24 ATP + Isohexadecanoyllipoteichoic acid (n=24), linked, unsubstituted → 24 AMP + 24 H2O + Isohexadecanoyllipoteichoic acid (n=24), linked, D-alanine substituted + 24 Diphosphate  (cytosol)
   Genes: g.28337.CDS.409
   MetaNetX MNXR28781

53. UDP-N-acetylenolpyruvoylglucosamine reductase, EC 1.1.1.158
   H+ + NADPH + UDP-N-acetyl-3-O-(1-carboxyvinyl)-D-glucosamine → NADP+ + UDP-N-acetylmuramate  (cytosol)
   Genes: g.28337.CDS.184
   MetaNetX MNXR55988

54. UDP-N-acetylmuramoyl-L-alanine synthetase, EC 6.3.2.8
   L-alanine + ATP + UDP-N-acetylmuramate → ADP + H+ + phosphate + UDP-N-acetylmuramoyl-L-alanine  (cytosol)
   Genes: g.28337.CDS.1204
   MetaNetX MNXR55986

55. UDP-N-acetylmuramoyl-L-alanyl-D-glutamate synthetase, EC 6.3.2.9
   ATP + D-Glutamate + UDP-N-acetylmuramoyl-L-alanine → ADP + H+ + phosphate + UDP-N-acetylmuramoyl-L-alanyl-D-glutamate  (cytosol)
   Genes: g.28337.CDS.1090
   MetaNetX MNXR5205

56. UDP-N-acetylmuramoyl-L-alanyl-D-glutamyl-meso-2,6-diaminopimelate synthetase, EC 6.3.2.13
   meso-2,6-Diaminoheptanedioate + ATP + UDP-N-acetylmuramoyl-L-alanyl-D-glutamate → ADP + H+ + phosphate + UDP-N-acetylmuramoyl-L-alanyl-D-gamma-glutamyl-meso-2,6-diaminopimelate  (cytosol)
   MetaNetX MNXR5186

57. UDP-N-acetylmuramoyl-L-alanyl-D-glutamyl-meso-2,6-diaminopimeloyl-D-alanyl-D-alanine synthetase, EC 6.3.2.15
   D-Alanyl-D-alanine + ATP + UDP-N-acetylmuramoyl-L-alanyl-D-gamma-glutamyl-meso-2,6-diaminopimelate → ADP + H+ + phosphate + UDP-N-acetylmuramoyl-L-alanyl-D-glutamyl-meso-2,6-diaminopimeloyl-D-alanyl-D-alanine  (cytosol)
   Genes: g.28337.CDS.991
   MetaNetX MNXR5251

58. Undecaprenyl diphosphate synthase, EC 2.5.1.31
   Farnesyl diphosphate + 8 Isopentenyl diphosphate → 8 Diphosphate + Undecaprenyl diphosphate  (cytosol)
   Genes: g.28337.CDS.743
   MetaNetX MNXR55990

59. URFGTT, EC 2.1.1.-
   2-Octaprenyl-6-methoxy-1,4-benzoquinone + S-Adenosyl-L-methionine → 2-Octaprenyl-3-methyl-6-methoxy-1,4-benzoquinone + S-Adenosyl-L-homocysteine + H+  (cytosol)
   Genes: 911104.3.1925_13.peg
   MetaNetX MNXR56039

Subsystem: Cell wall biosynthesis